Propanoate degradation in Bdellovibrio bacteriovorus HD100

Class: Organic acid metabolism. Proteins placed by automatic annotation (unreviewed entries).

Member: methylisocitrate lyase (EC 4.1.3.30). Genes: Bd2502 (Q6MKA5)
  (2S,3R)-3-hydroxybutane-1,2,3-tricarboxylate = pyruvate + succinate [RHEA:16809]
